Protein homeostasis > ubiquitin-proteasome system > ubiquitin-fold protein conjugation > SUMO conjugation (sumoylation) > SUMO E3 ligase activities
Eucalyptus grandis, MapMan bin assignment (PLAZA 5.0)

Identifier: 19.2.2.2.4
Parent bin: Protein homeostasis > ubiquitin-proteasome system > ubiquitin-fold protein conjugation > SUMO conjugation (sumoylation)
Child terms with annotated genes: Protein homeostasis > ubiquitin-proteasome system > ubiquitin-fold protein conjugation > SUMO conjugation (sumoylation) > SUMO E3 ligase activities > E3 ligase (SIZ1) (3); Protein homeostasis > ubiquitin-proteasome system > ubiquitin-fold protein conjugation > SUMO conjugation (sumoylation) > SUMO E3 ligase activities > E3 ligase (HPY2/NSE2) (1)

Protein homeostasis > ubiquitin-proteasome system > ubiquitin-fold protein conjugation > SUMO conjugation (sumoylation) > SUMO E3 ligase activities > E3 ligase (SIZ1) (3):
- LOC104432849 (E3 SUMO-protein ligase SIZ1)
- LOC104432852 (E3 SUMO-protein ligase SIZ1)
- LOC104432848 (E3 SUMO-protein ligase SIZ1)

Protein homeostasis > ubiquitin-proteasome system > ubiquitin-fold protein conjugation > SUMO conjugation (sumoylation) > SUMO E3 ligase activities > E3 ligase (HPY2/NSE2) (1):
- LOC104448490 (E3 SUMO-protein ligase MMS21)
